Gut microbiome atlas model msp_1108: Porphyrin and chlorophyll metabolism
Organism: unclassified Bacteroidales (metagenomic species pangenome msp_1108)
11 reactions.
The model file names no subsystems; reactions are grouped by the subsystem or pathway that their identifiers have in BiGG, VMH, KEGG or MetaCyc, so a group may be only a fragment of its pathway.

- 2 5-Aminolevulinate => 2 H2O + H+ + Porphobilinogen in the cytosol. 5-Aminolevulinate hydro-lyase(adding 5-aminolevulinate and (EC 4.2.1.24), no gene assigned.
- H2O + 4 Porphobilinogen => 4 NH3 + Hydroxymethylbilane in the cytosol. Porphobilinogen ammonia-lyase (polymerizing) (EC 2.5.1.61, 4.3.1.8), no gene assigned.
- Hydroxymethylbilane <=> H2O + UroporphyrinogenIII in the cytosol. Hydroxymethylbilane hydro-lyase(cyclizing) (EC 4.2.1.75), no gene assigned.
- 2 S-Adenosyl-L-methionine + UroporphyrinogenIII <=> 2 S-Adenosyl-homocysteine + 2 H+ + Precorrin 2 in the cytosol. S-Adenosyl-L-methionine:uroporphyrin-III C-methyltransferase (EC 2.1.1.107), no gene assigned.
- Protoporphyrin + Fe2+ => Heme + 2 H+ in the cytosol. Protoporphyrin ferro-lyase (EC 4.99.1.1), no gene assigned.
- 5-Aminolevulinate <=> L-Glutamate1-semialdehyde in the cytosol. (S)-4-Amino-5-oxopentanoate 4,5-aminomutase (EC 5.4.3.8), no gene assigned.
- NADPH + H+ + L-Glutamyl-tRNA-Glu <=> NADP + L-Glutamate1-semialdehyde + tRNA-Glu in the cytosol. L-glutamate-semialdehyde: NADP+ (EC 1.2.1.70), no gene assigned.
- ATP + L-Glutamate + H+ + tRNA-Glu => PPi + AMP + L-Glutamyl-tRNA-Glu in the cytosol. L-Glutamate:tRNA(Glu) ligase (AMP-forming) (EC 6.1.1.17, 6.1.1.24), no gene assigned.
- Nicotinate ribonucleotide + Dimethylbenzimidazole <=> H+ + Niacin + alpha-Ribazole 5'-phosphate in the cytosol. Nicotinate-nucleotide:dimethylbenzimidazole (EC 2.4.2.21), no gene assigned.
- 2 S-Adenosyl-L-methionine + CoproporphyrinogenIII <=> 2 CO2 + 2 L-Methionine + ProtoporphyrinogenIX + 2 5'-Deoxyadenosine in the cytosol. coproporphyrinogen-III:S-adenosyl-L-methionine (EC 1.3.99.22), no gene assigned.
- H2O + ATP + Co2+ + Hydrogenobyrinate diamide <=> ADP + Phosphate + 2 H+ + Cob(II)yrinate diamide in the cytosol. cobaltochelatase (EC 6.6.1.2), no gene assigned.